L-dopa and L-dopachrome biosynthesis in Chordaria linearis
Subsystem of phaeogem Chordaria linearis, a genome-scale metabolic model of Chordaria linearis. It holds 3 reactions and 2 genes.

1. L-Tyrosine,L-dopa:oxygen oxidoreductase
   L-tyrosine + dioxygen → dopaquinone + H2O  (cytosol)
   Genes: (C_linearis_contig44_10874_1) or (C_linearis_contig65_13845_1)

2. rxn02609
   dopaquinone + leucodopachrome → L-dopachrome + L-dopa  (cytosol)

3. rxn11972
   dopaquinone → H+ + leucodopachrome  (cytosol)